Pathway: mTOR signaling pathway - Pteronotus mesoamericanus (Parnell's mustached bat)
KEGG pathway ppam04150
Organism: Pteronotus mesoamericanus (Parnell's mustached bat) (Eukaryotes > Animals > Mammals > Chiroptera)
The steps and any description are KEGG's general ones. This genome's genes are matched to them by orthology.
Class: Environmental Information Processing > Signal transduction

The mammalian (mechanistic) target of rapamycin (mTOR) is a highly conserved serine/threonine protein kinase, which exists in two complexes termed mTOR complex 1 (mTORC1) and 2 (mTORC2). mTORC1 contains mTOR, Raptor, PRAS40, Deptor, mLST8, Tel2 and Tti1. mTORC1 is activated by the presence of growth factors, amino acids, energy status, stress and oxygen levels to regulate several biological processes, including lipid metabolism, autophagy, protein synthesis and ribosome biogenesis. On the other hand, mTORC2, which consists of mTOR, mSin1, Rictor, Protor, Deptor, mLST8, Tel2 and Tti1, responds to growth factors and controls cytoskeletal organization, metabolism and survival.

[Interactions and regulation (reference wiring, genes placed by orthology)]
  L-Leucine inhibits SESN2.
  SESN2 inhibits MIOS group (MIOS, SEH1L, WDR24, WDR59, SEC13).
  MIOS group inhibits DEPDC5/NPRL2/NPRL3.
  DEPDC5/NPRL2/NPRL3 inhibits RRAGB/RRAGA/129078361 [RRAGA_B].
  RRAGB/RRAGA/129078361 [RRAGA_B] binds RRAGD/RRAGC.
  L-Arginine inhibits CASTOR1.
  CASTOR1 inhibits MIOS group.
  CASTOR1 binds CASTOR2.
  SLC7A5 binds 129068426 [SLC3A2]/129068484 [SLC3A2]/129068631 [SLC3A2].
  AMP activates PRKAA2/PRKAA1.
  PRKAA2/PRKAA1 activates the complex of TSC1/TSC2 + TBC1D7 by phosphorylation.
  PRKAA2/PRKAA1 inhibits MTOR by phosphorylation.
  The complex of TSC1/TSC2 + TBC1D7 inhibits RHEB.
  RHEB activates MTOR.
  MTOR binds MLST8, TELO2, RPTOR and TTI1.
  MTOR activates CLIP1, GRB10, LPIN1/LPIN3/LPIN2 and RPS6KB2/RPS6KB1 by phosphorylation.
  MTOR inhibits ULK1/ULK2 and EIF4EBP1 by phosphorylation.
  TELO2 binds TTI1.
  EIF4EBP1 inhibits EIF4E1B/EIF4E2/EIF4E.
  RPS6KB2/RPS6KB1 activates EIF4B/129076231 [EIF4B] and RPS6 by phosphorylation.
  The complex of 129073753 [STK11]/129073757 [STK11] + STRADA/STRADB + CAB39/CAB39L activates PRKAA2/PRKAA1 by phosphorylation.
  SLC38A9 activates LAMTOR1 group (LAMTOR1, LAMTOR2, LAMTOR3, LAMTOR4, LAMTOR5, 129083496 [LAMTOR5], 129088045 [LAMTOR5]).
  LAMTOR1 group activates the complex of RRAGB/RRAGA/129078361 [RRAGA_B] + RRAGD/RRAGC.
  The complex of RRAGB/RRAGA/129078361 [RRAGA_B] + RRAGD/RRAGC activates MTOR.
  ATP6V1A group (ATP6V1A, ATP6V1B2, ATP6V1B1, ATP6V1C2, ATP6V1C1, ATP6V1D, ATP6V1E2, ATP6V1E1, ATP6V1F, ATP6V1G2, ATP6V1G3, ATP6V1G1, ATP6V1H, 129073566 [ATPeV1E]) activates LAMTOR1 group.
  FNIP1/FNIP2 binds FLCN.
  The complex of FLCN + FNIP1/FNIP2 activates the complex of RRAGB/RRAGA/129078361 [RRAGA_B] + RRAGD/RRAGC.
  SKP2 inhibits RRAGB/RRAGA/129078361 [RRAGA_B] by ubiquitination.
  RNF152 inhibits RRAGB/RRAGA/129078361 [RRAGA_B] by ubiquitination.
  WNT1 group (WNT1, WNT2, WNT2B, WNT3, WNT3A, WNT4, WNT5B, WNT5A, WNT6, WNT7A, WNT7B, WNT8A, WNT8B, WNT9B, WNT9A, WNT10A, WNT10B, WNT11, WNT16) activates the complex of FZD1 group (FZD1, FZD7, FZD2, FZD3, FZD4, FZD5, FZD8, FZD6, FZD9, FZD10) + LRP5/LRP6.
  The complex of FZD1 group + LRP5/LRP6 activates DVL2/DVL3/DVL1.
  DVL2/DVL3/DVL1 inhibits GSK3B.
  GSK3B activates the complex of TSC1/TSC2 + TBC1D7 by phosphorylation.
  TNF activates TNFRSF1A.
  TNFRSF1A activates IKBKB.
  IKBKB inhibits the complex of TSC1/TSC2 + TBC1D7 by phosphorylation.
  FZD1 group binds LRP5/LRP6.
  DDIT4 activates the complex of TSC1/TSC2 + TBC1D7.
  DEPTOR inhibits MTOR.
  PTEN inhibits Phosphatidylinositol-3,4,5-trisphosphate by phosphorylation.
  Phosphatidylinositol-3,4,5-trisphosphate activates PDPK1.
  PDPK1 activates AKT1/AKT3/AKT2 by phosphorylation.
  AKT1/AKT3/AKT2 activates CHUK.
  AKT1/AKT3/AKT2 inhibits AKT1S1 and the complex of TSC1/TSC2 + TBC1D7 by phosphorylation.
  AKT1S1 inhibits RPTOR and MTOR.
  CHUK activates MTOR by phosphorylation.
  MTOR binds RICTOR.
  MTOR activates RHOA/129074464 [RHOA]/129085967 [RHOA], PRKCA/PRKCB/PRKCG and SGK1 by phosphorylation.
  RICTOR binds MAPKAP1 and PRR5/PRR5L.
  IGF1/INS activates IGF1R/INSR.
  IGF1R/INSR activates GRB2 and IRS1.
  GRB2 activates SOS1/129064134 [SOS].
  SOS1/129064134 [SOS] activates HRAS/KRAS/NRAS.
  HRAS/KRAS/NRAS activates BRAF/RAF1.
  BRAF/RAF1 activates MAP2K1/MAP2K2 by phosphorylation.
  MAP2K1/MAP2K2 activates MAPK3/MAPK1 by phosphorylation.
  MAPK3/MAPK1 activates RPS6KA6 group (RPS6KA6, RPS6KA1, RPS6KA3, RPS6KA2) by phosphorylation.
  MAPK3/MAPK1 inhibits the complex of TSC1/TSC2 + TBC1D7 by phosphorylation.
  RPS6KA6 group inhibits the complex of TSC1/TSC2 + TBC1D7 by phosphorylation.
  IRS1 activates PIK3CD group (PIK3CD, PIK3CA, PIK3CB, PIK3R3, PIK3R1, PIK3R2) by phosphorylation.
  PIK3CD group activates Phosphatidylinositol-3,4,5-trisphosphate.
  PIK3CD group activates MTOR by phosphorylation.
  GRB10 inhibits IGF1R/INSR.
  RPS6KB2/RPS6KB1 inhibits IRS1 by phosphorylation.

[Genes]
  IGF1R (129061268): insulin-like growth factor 1 receptor isoform X1 [K05087; EC 2.7.10.1]
  LAMTOR2 (129062449): ragulator complex protein LAMTOR2 [K20398]
  ATP6V1F (129062792): V-type proton ATPase subunit F [K02151]
  WNT16 (129062854): protein Wnt-16 [K01558]
  MIOS (129062889): GATOR complex protein MIOS [K20407]
  BRAF (129062984): serine/threonine-protein kinase B-raf isoform X1 [K04365; EC 2.7.11.1]
  FZD1 (129063044): frizzled-1 [K02432]
  WNT2 (129063195): protein Wnt-2 [K00182]
  WNT2B (129063930): protein Wnt-2b [K00182]
  NRAS (129063946): GTPase NRas [K07828]
  LAMTOR5 (129063947): ragulator complex protein LAMTOR5 [K16344]
  129064134: son of sevenless [K03099]
  MAP2K1 (129064157): dual specificity mitogen-activated protein kinase kinase 1 [K04368; EC 2.7.12.2]
  RRAGB (129064607): ras-related GTP-binding protein B isoform X1 [K16185]
  ATP6V1E2 (129064665): V-type proton ATPase subunit E 2 [K02150]
  IKBKB (129064790): inhibitor of nuclear factor kappa-B kinase subunit beta isoform X1 [K07209; EC 2.7.11.10]
  EIF4EBP1 (129064817): eukaryotic translation initiation factor 4E-binding protein 1 [K07205]
  INSR (129064990): insulin receptor isoform X1 [K04527; EC 2.7.10.1]
  RPS6KA6 (129065331): ribosomal protein S6 kinase alpha-6 isoform X1 [K04373; EC 2.7.11.1]
  ATP6V1D (129065953): V-type proton ATPase subunit D [K02149]
  SOS1 (129066034): son of sevenless homolog 1 isoform X1 [K03099]
  AKT1 (129066231): RAC-alpha serine/threonine-protein kinase [K04456; EC 2.7.11.1]
  WNT8A (129066317): protein Wnt-8a [K00714]
  EIF4E1B (129066453): eukaryotic translation initiation factor 4E type 1B [K03259]
  FNIP1 (129066702): folliculin-interacting protein 1 isoform X1 [K20400]
  TNF (129066972): tumor necrosis factor [K03156]
  ATP6V1G2 (129067305): V-type proton ATPase subunit G 2 isoform X1 [K02152]
  LPIN1 (129067565): phosphatidate phosphatase LPIN1 isoform X1 [K15728; EC 3.1.3.4]
  ATP6V1C2 (129067603): V-type proton ATPase subunit C 2 [K02148]
  RRAGD (129067632): ras-related GTP-binding protein D [K16186]
  SGK1 (129067792): serine/threonine-protein kinase Sgk1 isoform X1 [K13302; EC 2.7.11.1]
  129068426: 4F2 cell-surface antigen heavy chain-like [K06519]
  129068484: 4F2 cell-surface antigen heavy chain-like [K06519]
  INS (129068502): insulin [K04526]
  LRP5 (129068530): low-density lipoprotein receptor-related protein 5 [K03068]
  RPS6KB2 (129068535): ribosomal protein S6 kinase beta-2 isoform X1 [K04688; EC 2.7.11.1]
  129068631: 4F2 cell-surface antigen heavy chain-like [K06519]
  FLCN (129068743): folliculin [K09594]
  ULK2 (129068766): serine/threonine-protein kinase ULK2 isoform X1 [K08269; EC 2.7.11.1]
  GRB10 (129068922): growth factor receptor-bound protein 10 isoform X1 [K20064]
  WNT4 (129068971): protein Wnt-4 [K00408]
  EIF4E2 (129068998): eukaryotic translation initiation factor 4E type 2 isoform X1 [K03259]
  CAB39 (129069130): calcium-binding protein 39 [K08272]
  RPS6KA1 (129069204): ribosomal protein S6 kinase alpha-1 isoform X1 [K04373; EC 2.7.11.1]
  SESN2 (129069231): sestrin-2 [K20394]
  RRAGC (129069326): ras-related GTP-binding protein C isoform X1 [K16186]
  PIK3R3 (129069407): phosphatidylinositol 3-kinase regulatory subunit gamma isoform X1 [K02649]
  GSK3B (129069640): glycogen synthase kinase-3 beta isoform X1 [K03083; EC 2.7.11.26]
  PTEN (129069750): phosphatidylinositol 3,4,5-trisphosphate 3-phosphatase and dual-specificity protein phosphatase PTEN [K01110; EC 3.1.3.16, 3.1.3.48, 3.1.3.67]
  DDIT4 (129069901): DNA damage-inducible transcript 4 protein [K08270]
  STRADA (129070197): STE20-related kinase adapter protein alpha isoform X1 [K08271]
  PRKCA (129070225): protein kinase C alpha type [K02677; EC 2.7.11.13]
  PRKAA2 (129070681): 5'-AMP-activated protein kinase catalytic subunit alpha-2 isoform X1 [K07198; EC 2.7.11.31]
  LPIN3 (129070695): phosphatidate phosphatase LPIN3 isoform X1 [K15728; EC 3.1.3.4]
  TTI1 (129070713): TELO2-interacting protein 1 homolog [K20403]
  IGF1 (129071377): insulin-like growth factor I isoform X1 [K05459]
  TNFRSF1A (129071418): tumor necrosis factor receptor superfamily member 1A [K03158]
  WNT3 (129071521): proto-oncogene Wnt-3 [K00312]
  RPS6KB1 (129071563): ribosomal protein S6 kinase beta-1 isoform X1 [K04688; EC 2.7.11.1]
  WNT9B (129071596): protein Wnt-9b [K01064]
  WNT7A (129071686): protein Wnt-7a [K00572]
  SLC38A9 (129071972): neutral amino acid transporter 9 [K14995]
  DVL2 (129072308): segment polarity protein dishevelled homolog DVL-2 isoform X1 [K02353]
  FZD3 (129072540): frizzled-3 [K02329]
  FNIP2 (129072583): folliculin-interacting protein 2 isoform X1 [K20401]
  WNT11 (129072640): protein Wnt-11 [K01384]
  LAMTOR1 (129072718): ragulator complex protein LAMTOR1 [K20397]
  FZD4 (129072819): frizzled-4 [K02354]
  ATP6V1G3 (129072869): V-type proton ATPase subunit G 3 [K02152]
  AKT3 (129073033): RAC-gamma serine/threonine-protein kinase [K04456; EC 2.7.11.1]
  HRAS (129073113): GTPase HRas isoform X1 [K02833]
  WNT5B (129073424): protein Wnt-5b [K00444]
  129073566: V-type H+-transporting ATPase subunit E [K02150]
  ATP6V1A (129073664): V-type proton ATPase catalytic subunit A [K02145; EC 7.1.2.2]
  129073753: serine/threonine-protein kinase 11 [K07298; EC 2.7.11.1]
  129073757: serine/threonine-protein kinase 11 [K07298; EC 2.7.11.1]
  129074464: transforming protein RhoA-like isoform X1 [K04513]
  PIK3R1 (129074590): phosphatidylinositol 3-kinase regulatory subunit alpha isoform X1 [K02649]
  PIK3R2 (129074969): phosphatidylinositol 3-kinase regulatory subunit beta [K02649]
  ATP6V1B2 (129075004): V-type proton ATPase subunit B, brain isoform [K02147]
  WDR59 (129075195): GATOR complex protein WDR59 isoform X1 [K20409]
  MTOR (129075656): serine/threonine-protein kinase mTOR [K07203; EC 2.7.11.1]
  PIK3CD (129075675): phosphatidylinositol 4,5-bisphosphate 3-kinase catalytic subunit delta isoform isoform X1 [K00922; EC 2.7.1.153]
  129076231: translation initiation factor 4B [K03258]
  PIK3CA (129076577): phosphatidylinositol 4,5-bisphosphate 3-kinase catalytic subunit alpha isoform [K00922; EC 2.7.1.153]
  AKT2 (129076641): RAC-beta serine/threonine-protein kinase [K04456; EC 2.7.11.1]
  PRKCB (129076731): protein kinase C beta type isoform X1 [K19662; EC 2.7.11.13]
  RPS6KA3 (129076934): ribosomal protein S6 kinase alpha-3 isoform X1 [K04373; EC 2.7.11.1]
  DVL3 (129077014): segment polarity protein dishevelled homolog DVL-3 [K02353]
  CHUK (129077110): inhibitor of nuclear factor kappa-B kinase subunit alpha isoform X1 [K04467; EC 2.7.11.10]
  WNT8B (129077118): protein Wnt-8b [K00714]
  WNT7B (129077914): protein Wnt-7b [K00572]
  PRR5 (129077963): proline-rich protein 5 isoform X1 [K20411]
  MAPK3 (129078069): mitogen-activated protein kinase 3 [K04371; EC 2.7.11.24]
  MAP2K2 (129078155): dual specificity mitogen-activated protein kinase kinase 2 [K04369; EC 2.7.12.2]
  RRAGA (129078342): ras-related GTP-binding protein A [K16185]
  RPS6 (129078347): 40S ribosomal protein S6 [K02991]
  129078361: Ras-related GTP-binding protein A/B [K16185]
  LPIN2 (129078615): phosphatidate phosphatase LPIN2 isoform X1 [K15728; EC 3.1.3.4]
  RNF152 (129078758): E3 ubiquitin-protein ligase RNF152 [K15705; EC 2.3.2.27]
  RICTOR (129079000): rapamycin-insensitive companion of mTOR isoform X1 [K08267]
  PRKAA1 (129079006): 5'-AMP-activated protein kinase catalytic subunit alpha-1 [K07198; EC 2.7.11.31]
  SKP2 (129079051): S-phase kinase-associated protein 2 isoform X1 [K03875]
  WNT9A (129079070): protein Wnt-9a isoform X1 [K01064]
  WNT3A (129079093): protein Wnt-3a [K00312]
  TSC1 (129079187): hamartin isoform X1 [K07206]
  DVL1 (129079202): segment polarity protein dishevelled homolog DVL-1 isoform X1 [K02353]
  MAPKAP1 (129079266): target of rapamycin complex 2 subunit MAPKAP1 isoform X1 [K20410]
  ATP6V1G1 (129079326): V-type proton ATPase subunit G 1 [K02152]
  IRS1 (129080305): insulin receptor substrate 1 [K16172]
  FZD5 (129080389): frizzled-5 [K02375]
  FZD7 (129080422): frizzled-7 [K02432]
  STRADB (129080425): STE20-related kinase adapter protein beta [K17532]
  PRR5L (129080457): proline-rich protein 5-like [K20411]
  WNT10A (129080634): protein Wnt-10a [K01357]
  WNT6 (129080635): protein Wnt-6 [K00445]
  CAB39L (129080861): calcium-binding protein 39-like isoform X1 [K08272]
  ATP6V1E1 (129080989): V-type proton ATPase subunit E 1 [K02150]
  WDR24 (129081241): GATOR complex protein WDR24 [K20408]
  NPRL3 (129081263): GATOR complex protein NPRL3 isoform X1 [K20406]
  ATP6V1B1 (129081391): V-type proton ATPase subunit B, kidney isoform [K02147]
  PRKCG (129081586): protein kinase C gamma type isoform X1 [K19663; EC 2.7.11.13]
  SEH1L (129081652): nucleoporin SEH1 isoform X1 [K14299]
  AKT1S1 (129082947): proline-rich AKT1 substrate 1 isoform X1 [K16184]
  SLC7A5 (129083141): large neutral amino acids transporter small subunit 1 [K13780]
  FZD9 (129083423): frizzled-9 [K02842]
  LAMTOR4 (129083468): ragulator complex protein LAMTOR4 isoform X1 [K20399]
  129083496: ragulator complex protein LAMTOR5 [K16344]
  TELO2 (129083569): telomere length regulation protein TEL2 homolog [K11137]
  TSC2 (129083598): tuberin isoform X1 [K07207]
  MLST8 (129083602): target of rapamycin complex subunit LST8 isoform X1 [K08266]
  PDPK1 (129083615): 3-phosphoinositide-dependent protein kinase 1 isoform X1 [K06276; EC 2.7.11.1]
  CASTOR2 (129083756): cytosolic arginine sensor for mTORC1 subunit 2 [K23081]
  ATP6V1C1 (129084258): V-type proton ATPase subunit C 1 [K02148]
  FZD6 (129084260): frizzled-6 isoform X1 [K02376]
  DEPTOR (129084300): DEP domain-containing mTOR-interacting protein [K20402]
  WNT1 (129084670): proto-oncogene Wnt-1 [K03209]
  WNT10B (129084671): protein Wnt-10b [K01357]
  EIF4B (129084823): eukaryotic translation initiation factor 4B isoform X1 [K03258]
  KRAS (129084969): GTPase KRas isoform X1 [K07827]
  LRP6 (129085017): low-density lipoprotein receptor-related protein 6 isoform X1 [K03068]
  LAMTOR3 (129085332): ragulator complex protein LAMTOR3 isoform X1 [K04370]
  EIF4E (129085338): eukaryotic translation initiation factor 4E [K03259]
  TBC1D7 (129085661): TBC1 domain family member 7 [K20396]
  129085967: LOW QUALITY PROTEIN: transforming protein RhoA-like [K04513]
  FZD8 (129086008): frizzled-8 [K02375]
  MAPK1 (129086248): mitogen-activated protein kinase 1 [K04371; EC 2.7.11.24]
  GRB2 (129086587): growth factor receptor-bound protein 2 [K04364]
  RPTOR (129086631): regulatory-associated protein of mTOR [K07204]
  FZD2 (129086682): frizzled-2 [K02235]
  RHEB (129086755): GTP-binding protein Rheb [K07208]
  CLIP1 (129087121): CAP-Gly domain-containing linker protein 1 isoform X1 [K10421]
  FZD10 (129087122): frizzled-10 [K02842]
  ULK1 (129087425): serine/threonine-protein kinase ULK1 [K21357; EC 2.7.11.1]
  CASTOR1 (129087466): cytosolic arginine sensor for mTORC1 subunit 1 isoform X1 [K23080]
  DEPDC5 (129087474): GATOR complex protein DEPDC5 [K20404]
  RHOA (129087688): transforming protein RhoA [K04513]
  NPRL2 (129087731): GATOR complex protein NPRL2 isoform X1 [K20405]
  129088045: ragulator complex protein LAMTOR5 [K16344]
  RPS6KA2 (129088189): ribosomal protein S6 kinase alpha-2 [K04373; EC 2.7.11.1]
  ATP6V1H (129088281): V-type proton ATPase subunit H isoform X1 [K02144]
  PIK3CB (129088291): phosphatidylinositol 4,5-bisphosphate 3-kinase catalytic subunit beta isoform [K00922; EC 2.7.1.153]
  SEC13 (129088396): protein SEC13 homolog isoform X1 [K14004]
  RAF1 (129088423): RAF proto-oncogene serine/threonine-protein kinase isoform X1 [K04366; EC 2.7.11.1]
  WNT5A (129088518): protein Wnt-5a [K00444]

[Compounds on the reference map, across all species]
AMP; L-Arginine; L-Leucine; Phosphatidylinositol-3,4,5-trisphosphate

[Related pathways]
  Glycerolipid metabolism; MAPK signaling pathway; Autophagy - animal; PI3K-Akt signaling pathway; AMPK signaling pathway; Regulation of actin cytoskeleton; Insulin signaling pathway
